UMP biosynthesis via salvage pathway in Polioptila caerulea

Class: Pyrimidine metabolism. Proteins placed by automatic annotation (unreviewed entries).

Sub-pathway: UMP from uridine
Step 1 of 1: uridine/cytidine kinase (EC 2.7.1.48). Genes: Uck2 (POLCAE_R10633, A0A7K5DXC1)
  uridine + ATP = UMP + ADP + H(+) [RHEA:16825]
  cytidine + ATP = CMP + ADP + H(+) [RHEA:24674]
Step 1 of 1: uridine/cytidine kinase (EC 2.7.1.48). Genes: Uckl1_0 (POLCAE_R09416, A0A7K5EDB6), Uckl1_1 (POLCAE_R03573, A0A7K5EH19), Uck1 (POLCAE_R02171, A0A7K5EWR2)
  cytidine + ATP = CMP + ADP + H(+) [RHEA:24674]
  uridine + ATP = UMP + ADP + H(+) [RHEA:16825]

Sub-pathway: uracil from uridine (phosphorylase route)
Step 1 of 1: uridine phosphorylase (EC 2.4.2.3); pyrimidine-nucleoside phosphorylase (EC 2.4.2.2). Genes: Upp2 (POLCAE_R10222, A0A7K5EQW4), Upp1 (POLCAE_R03170, A0A7K5EW99)
  uridine + phosphate = alpha-D-ribose 1-phosphate + uracil [RHEA:24388]
